# Carbapenem biosynthesis - Gaoshiqia hydrogeniformans
KEGG pathway ghy00332
Organism: Gaoshiqia hydrogeniformans (Prokaryotes > Bacteria > Bacteroidota > Gaoshiqia)
Genes are placed on KEGG's reference pathway by orthology. The organism may not use every step.
Only part of this genome's gene assignments is listed here.
Class: Metabolism > Biosynthesis of other secondary metabolites

Carbapenems are broad-spectrum beta-lactam antibiotics, which are often considered as the antibiotics of last resort. A naturally occurring carbapenem, thienamycin, was first discovered in Streptomyces cattleya. This diagram shows how a simple carbapenem, carbapenem-3-carboxylate, is synthesized from malonyl-CoA and pyrroline-5-carboxylate. For structurally complex carbapenems, such as thienamycin, olivanic acid, epi-thienamycin and carbapenems of the OA-6129 group, uncertainty remains about the mechanism and timing for the inversion of the C-5 carbapenam bridgehead, the desaturation of the C-2/C-3 bond and the attachment of the C-2 and C-6 side chains.

## Reactions
  L-Glutamate => L-Glutamyl 5-phosphate. ATP + L-Glutamate <=> ADP + L-Glutamyl 5-phosphate (R00239, EC 2.7.2.11). Catalysed by glutamate 5-kinase: proB (ACOIT5_10875).
